A KEGG organism pathway
Organism: Cyanobacterium endosymbiont of Rhopalodia gibberula (Prokaryotes > Bacteria > Cyanobacteriota > unclassified Cyanobacteria)
Genes are placed on KEGG's reference pathway by orthology. The organism may not use every step.

## Reactions
- trans-3-Chloro-2-propene-1-ol => trans-3-Chloroallyl aldehyde. trans-3-Chloro-2-propene-1-ol + NAD+ <=> trans-3-Chloroallyl aldehyde + NADH + H+ (R05233, EC 1.1.1.1). Catalysed by S-(hydroxymethyl)glutathione dehydrogenase / alcohol dehydrogenase: RGRSB_0185.
- cis-3-Chloro-2-propene-1-ol => cis-3-Chloroallyl aldehyde. cis-3-Chloro-2-propene-1-ol + NAD+ <=> cis-3-Chloroallyl aldehyde + NADH + H+ (R05234, EC 1.1.1.1). Catalysed by S-(hydroxymethyl)glutathione dehydrogenase / alcohol dehydrogenase: RGRSB_0185.
- Acetylene => Ethylene. Acetylene + Reduced ferredoxin + 2 H+ + ATP + H2O <=> Ethylene + Oxidized ferredoxin + ADP + Orthophosphate (R05496, EC 1.18.6.1). Catalysed by nitrogenase molybdenum-iron protein alpha chain: nifD (RGRSB_1544); nitrogenase iron protein NifH: nifH (RGRSB_1543); nitrogenase molybdenum-iron protein beta chain: nifK (RGRSB_1545).

The pathway described above: Chloroalkane and chloroalkene degradation - Cyanobacterium endosymbiont of Rhopalodia gibberula
KEGG pathway cer00625
Class: Metabolism > Xenobiotics biodegradation and metabolism
